DNA damage response > nucleotide excision repair (NER) > global genome nucleotide excision repair (GG-NER) > UV-damaged DNA-binding protein (UV-DDB) heterodimer
Chlamydomonas reinhardtii, MapMan bin assignment (PLAZA 5.0)

Identifier: 14.6.1.3
Parent bin: DNA damage response > nucleotide excision repair (NER) > global genome nucleotide excision repair (GG-NER)
Child terms with annotated genes: DNA damage response > nucleotide excision repair (NER) > global genome nucleotide excision repair (GG-NER) > UV-damaged DNA-binding protein (UV-DDB) heterodimer > ubiquitination complex adapter component DDB1 (1); DNA damage response > nucleotide excision repair (NER) > global genome nucleotide excision repair (GG-NER) > UV-damaged DNA-binding protein (UV-DDB) heterodimer > component DDB2 (1)

DNA damage response > nucleotide excision repair (NER) > global genome nucleotide excision repair (GG-NER) > UV-damaged DNA-binding protein (UV-DDB) heterodimer > ubiquitination complex adapter component DDB1 (1):
CHLRE_10g432000v5

DNA damage response > nucleotide excision repair (NER) > global genome nucleotide excision repair (GG-NER) > UV-damaged DNA-binding protein (UV-DDB) heterodimer > component DDB2 (1):
CHLRE_13g577550v5
